Pathway: Vancomycin resistance - Rickettsiales bacterium Ac37b
KEGG pathway rbt01502
Organism: Rickettsiales bacterium Ac37b (Prokaryotes > Bacteria > Alphaproteobacteria > unclassified Rickettsiales)
Derived from the reference map by orthology, which does not show that the pathway is active here.
Class: Human Diseases > Drug resistance: antimicrobial

[Genes]
  vanX (NOVO_05530): D-alanyl-D-alanine dipeptidase [K08641; EC 3.4.13.22]
  ddlB (NOVO_03175): D-alanine--D-alanine ligase B [K01921; EC 6.3.2.4]
  dadX (NOVO_01960): Alanine racemase, catabolic [K01775; EC 5.1.1.1]
  murF (NOVO_02445): UDP-N-acetylmuramoyl-tripeptide--D-alanyl-D-alanine ligase [K01929; EC 6.3.2.10]
  mraY (NOVO_02440): Phospho-N-acetylmuramoyl-pentapeptide-transferase [K01000; EC 2.7.8.13]
  murG (NOVO_00260): UDP-N-acetylglucosamine--N-acetylmuramyl-(pentapeptide) pyrophosphoryl-undecaprenol N-acetylglucosamine transferase [K02563; EC 2.4.1.227]
